GDP-L-fucose biosynthesis via de novo pathway in Klebsormidium nitens

Class: Nucleotide-sugar biosynthesis. Proteins placed by automatic annotation (unreviewed entries).

Sub-pathway: GDP-L-fucose from GDP-alpha-D-mannose
Step 2 of 2: GDP-L-fucose synthase (EC 1.1.1.271). Genes: KFL_000220220 (A0A1Y1HPT7)
  GDP-beta-L-fucose + NADP(+) = GDP-4-dehydro-alpha-D-rhamnose + NADPH + H(+) [RHEA:18885]
